Organism: Tuwongella immobilis. Proteins placed by automatic annotation (unreviewed entries).

Sub-pathway: glutaryl-CoA from L-lysine
Step 6 of 6: dihydrolipoyllysine-residue succinyltransferase (EC 2.3.1.61). Genes: GMBLW1_45100 (A0A6C2YU67)
  N(6)-[(R)-dihydrolipoyl]-L-lysyl-[protein] + succinyl-CoA = N(6)-[(R)-S(8)-succinyldihydrolipoyl]-L-lysyl-[protein] + CoA [RHEA:15213]

Pathway: L-lysine degradation via saccharopine pathway (amino-acid degradation) in Tuwongella immobilis.
